Riboflavin biosynthesis in Marixanthomonas spongiae

Class: Cofactor biosynthesis. Proteins placed by automatic annotation (unreviewed entries).

Sub-pathway: 2-hydroxy-3-oxobutyl phosphate from D-ribulose 5-phosphate
Step 1 of 1: 3,4-dihydroxy-2-butanone-4-phosphate synthase (EC 4.1.99.12). Genes: ribB (DDV96_05560, A0A2U0I3P0)
  D-ribulose 5-phosphate = (2S)-2-hydroxy-3-oxobutyl phosphate + formate + H(+) [RHEA:18457]

Sub-pathway: 5-amino-6-(D-ribitylamino)uracil from GTP
Step 2 of 4: diaminohydroxyphosphoribosylaminopyrimidine deaminase (EC 3.5.4.26); 5-amino-6-(5-phosphoribosylamino)uracil reductase (EC 1.1.1.193). Genes: ribD (DDV96_04535, A0A2U0I5Y9)
  2,5-diamino-6-hydroxy-4-(5-phosphoribosylamino)-pyrimidine + H2O + H(+) = 5-amino-6-(5-phospho-D-ribosylamino)uracil + NH4(+) [RHEA:21868]
  5-amino-6-(5-phospho-D-ribitylamino)uracil + NADP(+) = 5-amino-6-(5-phospho-D-ribosylamino)uracil + NADPH + H(+) [RHEA:17845]

Sub-pathway: riboflavin from 2-hydroxy-3-oxobutyl phosphate and 5-amino-6-(D-ribitylamino)uracil
Step 1 of 2: 6,7-dimethyl-8-ribityllumazine synthase (EC 2.5.1.78). Genes: ribH (DDV96_12710, A0A2U0HXC9)
  (2S)-2-hydroxy-3-oxobutyl phosphate + 5-amino-6-(D-ribitylamino)uracil = 6,7-dimethyl-8-(1-D-ribityl)lumazine + phosphate + 2 H2O + H(+) [RHEA:26152]
